IMP biosynthesis via de novo pathway in Nostoc piscinale CENA21

Class: Purine metabolism. Proteins placed by automatic annotation (unreviewed entries).

Sub-pathway: N(1)-(5-phospho-D-ribosyl)glycinamide from 5-phospho-alpha-D-ribose 1-diphosphate
Step 1 of 2: amidophosphoribosyltransferase (EC 2.4.2.14). Genes: purF (ACX27_29020, A0A0M4SQN0)
  5-phospho-beta-D-ribosylamine + L-glutamate + diphosphate = 5-phospho-alpha-D-ribose 1-diphosphate + L-glutamine + H2O [RHEA:14905]
Step 2 of 2: phosphoribosylamine--glycine ligase (EC 6.3.4.13). Genes: purD (ACX27_19240, A0A0M4T3V6)
  5-phospho-beta-D-ribosylamine + glycine + ATP = N(1)-(5-phospho-beta-D-ribosyl)glycinamide + ADP + phosphate + H(+) [RHEA:17453]

Sub-pathway: N(2)-formyl-N(1)-(5-phospho-D-ribosyl)glycinamide from N(1)-(5-phospho-D-ribosyl)glycinamide (10-formyl THF route)
Step 1 of 1: phosphoribosylglycinamide formyltransferase 1 (EC 2.1.2.2). Genes: purN (ACX27_02835, A0A0M4SNS3)
  N(1)-(5-phospho-beta-D-ribosyl)glycinamide + (6R)-10-formyltetrahydrofolate = N(2)-formyl-N(1)-(5-phospho-beta-D-ribosyl)glycinamide + (6S)-5,6,7,8-tetrahydrofolate + H(+) [RHEA:15053]

Sub-pathway: N(2)-formyl-N(1)-(5-phospho-D-ribosyl)glycinamide from N(1)-(5-phospho-D-ribosyl)glycinamide (formate route)
Step 1 of 1: phosphoribosylglycinamide formyltransferase 2 (EC 6.3.1.21). Genes: purT (ACX27_00700, A0A0M3V4C2)
  N(1)-(5-phospho-beta-D-ribosyl)glycinamide + formate + ATP = N(2)-formyl-N(1)-(5-phospho-beta-D-ribosyl)glycinamide + ADP + phosphate + H(+) [RHEA:24829]

Sub-pathway: 5-amino-1-(5-phospho-D-ribosyl)imidazole from N(2)-formyl-N(1)-(5-phospho-D-ribosyl)glycinamide
Step 1 of 2: phosphoribosylformylglycinamidine synthase (EC 6.3.5.3). Genes: purL (ACX27_29015, A0A0M4T1A9), purS (ACX27_27215, A0A0M4T5U7)
  N(2)-formyl-N(1)-(5-phospho-beta-D-ribosyl)glycinamide + L-glutamine + ATP + H2O = 2-formamido-N(1)-(5-O-phospho-beta-D-ribosyl)acetamidine + L-glutamate + ADP + phosphate + H(+) [RHEA:17129]
Step 1 of 2: phosphoribosylformylglycinamidine synthase (EC 6.3.5.3); glutaminase (EC 3.5.1.2). Genes: purQ (ACX27_27220, A0A0M4T0V0)
  N(2)-formyl-N(1)-(5-phospho-beta-D-ribosyl)glycinamide + L-glutamine + ATP + H2O = 2-formamido-N(1)-(5-O-phospho-beta-D-ribosyl)acetamidine + L-glutamate + ADP + phosphate + H(+) [RHEA:17129]
  L-glutamine + H2O = L-glutamate + NH4(+) [RHEA:15889]

Sub-pathway: 5-amino-1-(5-phospho-D-ribosyl)imidazole-4-carboxylate from 5-amino-1-(5-phospho-D-ribosyl)imidazole (N5-CAIR route)
Step 2 of 2: 5-(carboxyamino)imidazole ribonucleotide mutase (EC 5.4.99.18). Genes: purE (ACX27_16375, A0A0M4SY40)
  5-carboxyamino-1-(5-phospho-D-ribosyl)imidazole + H(+) = 5-amino-1-(5-phospho-D-ribosyl)imidazole-4-carboxylate [RHEA:13193]

Sub-pathway: 5-amino-1-(5-phospho-D-ribosyl)imidazole-4-carboxamide from 5-amino-1-(5-phospho-D-ribosyl)imidazole-4-carboxylate
Step 1 of 2: phosphoribosylaminoimidazolesuccinocarboxamide synthase (EC 6.3.2.6). Genes: purC (ACX27_16020, A0A0M4TVJ7)
  5-amino-1-(5-phospho-D-ribosyl)imidazole-4-carboxylate + L-aspartate + ATP = (2S)-2-[5-amino-1-(5-phospho-beta-D-ribosyl)imidazole-4-carboxamido]succinate + ADP + phosphate + 2 H(+) [RHEA:22628]
Step 2 of 2: adenylosuccinate lyase (EC 4.3.2.2). Genes: ACX27_17500 (A0A0M4SSR4)
  (2S)-2-[5-amino-1-(5-phospho-beta-D-ribosyl)imidazole-4-carboxamido]succinate = 5-amino-1-(5-phospho-beta-D-ribosyl)imidazole-4-carboxamide + fumarate [RHEA:23920]
  N(6)-(1,2-dicarboxyethyl)-AMP = fumarate + AMP [RHEA:16853]

Sub-pathway: formate from 10-formyl-5,6,7,8-tetrahydrofolate
Step 1 of 1: formyltetrahydrofolate deformylase (EC 3.5.1.10). Genes: purU (ACX27_02570, A0A0M4T1A1)
  (6R)-10-formyltetrahydrofolate + H2O = (6S)-5,6,7,8-tetrahydrofolate + formate + H(+) [RHEA:19833]
